Quorum sensing - Aequoribacter fuscus
KEGG pathway afus02024
Organism: Aequoribacter fuscus (Prokaryotes > Bacteria > other Gammaproteobacteria > Aequoribacter)
Derived from the reference map by orthology, which does not show that the pathway is active here.
Class: Cellular Processes > Cellular community - prokaryotes

Quorum sensing (QS) is a regulatory system that allows bacteria to share information about cell density and adjust gene expression accordingly. All QS bacteria produce and release chemical signal molecules called autoinducers (AIs) that increase in concentration as a function of cell density. The most commonly studied AIs belong to one of the following three categories: acylated homoserine lactones, also referred to as AI-1, used by Gram-negative bacteria; peptide signals, used by Gram-positive bacteria; and AI-2, used by both Gram-negative and Gram-positive bacteria. QS can be divided into at least 4 steps: production of AIs by the bacterial cell; release of AIs, either actively or passively, into the surrounding environment; recognition of AIs by specific receptors; and leading to changes in gene regulation once they exceed a threshold concentration. The processes controlled by QS include virulence, competence, conjugation, antibiotic production, motility, sporulation, and biofilm formation.

## Genes
EYZ66_12075: RNA chaperone Hfq [K03666]
EYZ66_00620: anthranilate synthase component I [K01657; EC 4.1.3.27]
EYZ66_00625: aminodeoxychorismate/anthranilate synthase component II [K01658; EC 4.1.3.27]
EYZ66_06810: 3-deoxy-7-phosphoheptulonate synthase [K01626; EC 2.5.1.54]
EYZ66_08020: 3-deoxy-7-phosphoheptulonate synthase [K01626; EC 2.5.1.54]
EYZ66_01395: fatty acid--CoA ligase [K01897; EC 6.2.1.3]
EYZ66_01580: AMP-binding acetyl-CoA synthetase [K01897; EC 6.2.1.3]
EYZ66_05850: hypothetical protein [K01897; EC 6.2.1.3]
EYZ66_08555: hypothetical protein [K01897; EC 6.2.1.3]
EYZ66_11270: AMP-binding protein [K01897; EC 6.2.1.3]
EYZ66_11515: phosphatase [K01897; EC 6.2.1.3]
EYZ66_00640: cyclic nucleotide-binding domain-containing protein [K10914]
EYZ66_06580: Crp/Fnr family transcriptional regulator [K10914]
EYZ66_08815: Crp/Fnr family transcriptional regulator [K10914]
EYZ66_10170: Crp/Fnr family transcriptional regulator [K10914]
ribA (EYZ66_11365): GTP cyclohydrolase II [K01497; EC 3.5.4.25]
ribD (EYZ66_02755): bifunctional diaminohydroxyphosphoribosylaminopyrimidine deaminase/5-amino-6-(5-phosphoribosylamino)uracil reductase RibD [K11752; EC 3.5.4.26, 1.1.1.193]
EYZ66_01645: peptide ABC transporter substrate-binding protein [K15580]
EYZ66_01640: ABC transporter permease subunit [K15581]
EYZ66_01635: ABC transporter permease [K15582]
EYZ66_01630: ABC transporter ATP-binding protein [K10823, K15583]
EYZ66_03315: ABC transporter substrate-binding protein [K02035]
EYZ66_03310: ABC transporter permease [K02033]
EYZ66_03305: ABC transporter permease [K02034]
EYZ66_03300: ABC transporter ATP-binding protein [K02031, K02032]
yidC (EYZ66_14180): membrane protein insertase YidC [K03217]
secE (EYZ66_01810): preprotein translocase subunit SecE [K03073]
secG (EYZ66_02905): preprotein translocase subunit SecG [K03075]
secY (EYZ66_01985): preprotein translocase subunit SecY [K03076]
yajC (EYZ66_07065): preprotein translocase subunit YajC [K03210]
secA (EYZ66_10665): preprotein translocase subunit SecA [K03070; EC 7.4.2.8]
ftsY (EYZ66_13560): signal recognition particle-docking protein FtsY [K03110]
secB (EYZ66_12390): protein-export chaperone SecB [K03071]
EYZ66_08910: signal recognition particle protein [K03106; EC 3.6.5.4]

## Compounds on the reference map, across all species
Oxygen; Orthophosphate; Sulfate; Succinate semialdehyde; 4-Aminobutanoate; L-Noradrenaline; L-Adrenaline; L-Fucose; N-Butyryl-L-homoserine lactone; N-(3-Oxooctanoyl)homoserine lactone; N-Heptanoylhomoserine lactone; N-(3-Hydroxy-7-cis-tetradecenoyl)homoserine lactone; 2-Heptyl-3-hydroxy-quinolone; AI-2; 3',5'-Cyclic diGMP; CAI-1; N-Acyl-L-homoserine lactone; cis-11-Methyl-2-dodecenoic acid; 2-Heptyl-4(1H)-quinolone; N-(4-Coumaroyl)-L-homoserine lactone; (4S)-4-Hydroxy-5-phosphooxypentane-2,3-dione; N-(3-Hydroxybutanoyl)-L-homoserine lactone; N-Hexanoyl-L-homoserine lactone; N-(3-Oxohexanoyl)-L-homoserine lactone; N-Octanoyl-L-homoserine lactone; N-3-Hydroxyoctanoyl-L-homoserine lactone; N-3-Oxo-dodecanoyl-L-homoserine lactone; cis-2-Dodecenoic acid; AIP-1; CSP; CSP; Blp; SHP2; SHP3; cCF10; iCF10; cAD1; iAD1; ComX pheromone; PhrA pentapeptide; PhrC pentapeptide; PhrE pentapeptide; PhrF pentapeptide; PhrG pentapeptide; PhrH pentapeptide; PhrK pentapeptide; NprX peptide; PapR peptide; AIP-2; AIP-3; AIP-4; AgrD peptide; AgrD1 peptide; GBAP; R-THMF

## Related pathways
Flagellar assembly
